A KEGG organism pathway
Organism: Sesamum indicum (sesame) (Eukaryotes > Plants > Eudicots > Sesame family)
Derived from the reference map by orthology, which does not show that the pathway is active here.

Reaction sequence 1
(1) Phytyl diphosphate + Homogentisate => 2-Methyl-6-phytylquinol. Phytyl diphosphate + Homogentisate <=> 2-Methyl-6-phytylquinol + Diphosphate + CO2 (R07500, EC 2.5.1.115). Catalysed by homogentisate phytyltransferase / homogentisate geranylgeranyltransferase: 105155709, 105162836.
(2) 2-Methyl-6-phytylquinol => 2,3-Dimethyl-5-phytylquinol. 2-Methyl-6-phytylquinol + S-Adenosyl-L-methionine <=> 2,3-Dimethyl-5-phytylquinol + S-Adenosyl-L-homocysteine (R07501, EC 2.1.1.295). Catalysed by MPBQ/MSBQ methyltransferase: APG1 (105163320).
(3) 2,3-Dimethyl-5-phytylquinol <=> gamma-Tocopherol (R07502, EC 5.5.1.24). Catalysed by tocopherol cyclase: VTE1 (105164753).
(4) gamma-Tocopherol => alpha-Tocopherol. S-Adenosyl-L-methionine + gamma-Tocopherol <=> S-Adenosyl-L-homocysteine + alpha-Tocopherol (R07236, EC 2.1.1.95). Catalysed by tocopherol O-methyltransferase: G-TMT (105174312).
(5) From the product of step 1: 2-Methyl-6-phytylquinol <=> delta-Tocopherol (R07503, EC 5.5.1.24). Catalysed by tocopherol cyclase: VTE1.
(6) delta-Tocopherol => beta-Tocopherol. delta-Tocopherol + S-Adenosyl-L-methionine <=> beta-Tocopherol + S-Adenosyl-L-homocysteine (R07504, EC 2.1.1.95). Catalysed by tocopherol O-methyltransferase: G-TMT.
(7) From the substrate of step 1: Geranylgeranyl diphosphate + Homogentisate => 6-Geranylgeranyl-2-methylbenzene-1,4-diol. Geranylgeranyl diphosphate + Homogentisate <=> Diphosphate + 6-Geranylgeranyl-2-methylbenzene-1,4-diol + CO2 (R10708, EC 2.5.1.116). Catalysed by homogentisate phytyltransferase / homogentisate geranylgeranyltransferase: 105155709, 105162836.
(8) 6-Geranylgeranyl-2-methylbenzene-1,4-diol => 6-Geranylgeranyl-2,3-dimethylbenzene-1,4-diol. S-Adenosyl-L-methionine + 6-Geranylgeranyl-2-methylbenzene-1,4-diol <=> S-Adenosyl-L-homocysteine + 6-Geranylgeranyl-2,3-dimethylbenzene-1,4-diol (R10710, EC 2.1.1.295). Catalysed by MPBQ/MSBQ methyltransferase: APG1.
(9) 6-Geranylgeranyl-2,3-dimethylbenzene-1,4-diol => gamma-Tocotrienol. gamma-Tocotrienol <=> 6-Geranylgeranyl-2,3-dimethylbenzene-1,4-diol (R10624, EC 5.5.1.24). Catalysed by tocopherol cyclase: VTE1.
(10) gamma-Tocotrienol => alpha-Tocotrienol. S-Adenosyl-L-methionine + gamma-Tocotrienol <=> S-Adenosyl-L-homocysteine + alpha-Tocotrienol (R10491, EC 2.1.1.95). Catalysed by tocopherol O-methyltransferase: G-TMT.
(11) From the product of step 7: 6-Geranylgeranyl-2-methylbenzene-1,4-diol => delta-Tocotrienol. delta-Tocotrienol <=> 6-Geranylgeranyl-2-methylbenzene-1,4-diol (R10623, EC 5.5.1.24). Catalysed by tocopherol cyclase: VTE1.
(12) delta-Tocotrienol => beta-Tocotrienol. S-Adenosyl-L-methionine + delta-Tocotrienol <=> S-Adenosyl-L-homocysteine + beta-Tocotrienol (R10492, EC 2.1.1.95). Catalysed by tocopherol O-methyltransferase: G-TMT.

Reaction sequence 2 (genes listed for only part of it)
(1) Chorismate <=> Isochorismate (R01717, EC 5.4.4.2). Catalysed by menaquinone-specific isochorismate synthase: 105168770, 105157014; isochorismate synthase / 2-succinyl-5-enolpyruvyl-6-hydroxy-3-cyclohexene-1-carboxylate synthase / 2-succinyl-6-hydroxy-2,4-cyclohexadiene-1-carboxylate synthase / o-succinylbenzoate synthase: PHYLLO (105161713).
(2) Isochorismate => 2-Succinyl-5-enolpyruvyl-6-hydroxy-3-cyclohexene-1-carboxylate. Isochorismate + 2-Oxoglutarate <=> 2-Succinyl-5-enolpyruvyl-6-hydroxy-3-cyclohexene-1-carboxylate + CO2 (R08165, EC 2.2.1.9). Catalysed by isochorismate synthase / 2-succinyl-5-enolpyruvyl-6-hydroxy-3-cyclohexene-1-carboxylate synthase / 2-succinyl-6-hydroxy-2,4-cyclohexadiene-1-carboxylate synthase / o-succinylbenzoate synthase: PHYLLO.
(3) 2-Succinyl-5-enolpyruvyl-6-hydroxy-3-cyclohexene-1-carboxylate => (1R,6R)-6-Hydroxy-2-succinylcyclohexa-2,4-diene-1-carboxylate. 2-Succinyl-5-enolpyruvyl-6-hydroxy-3-cyclohexene-1-carboxylate <=> (1R,6R)-6-Hydroxy-2-succinylcyclohexa-2,4-diene-1-carboxylate + Pyruvate (R08166, EC 4.2.99.20). Catalysed by isochorismate synthase / 2-succinyl-5-enolpyruvyl-6-hydroxy-3-cyclohexene-1-carboxylate synthase / 2-succinyl-6-hydroxy-2,4-cyclohexadiene-1-carboxylate synthase / o-succinylbenzoate synthase: PHYLLO.
(4) (1R,6R)-6-Hydroxy-2-succinylcyclohexa-2,4-diene-1-carboxylate => 2-Succinylbenzoate. 2-Succinylbenzoate + H2O <=> (1R,6R)-6-Hydroxy-2-succinylcyclohexa-2,4-diene-1-carboxylate (R04031, EC 4.2.1.113). Catalysed by isochorismate synthase / 2-succinyl-5-enolpyruvyl-6-hydroxy-3-cyclohexene-1-carboxylate synthase / 2-succinyl-6-hydroxy-2,4-cyclohexadiene-1-carboxylate synthase / o-succinylbenzoate synthase: PHYLLO.
(5) 2-Succinylbenzoate => 2-Succinylbenzoyl-CoA. ATP + 2-Succinylbenzoate + CoA <=> AMP + Diphosphate + 2-Succinylbenzoyl-CoA (R04030, EC 6.2.1.26). Catalysed by o-succinylbenzoate---CoA ligase: AAE14 (105167258).
(6) 2-Succinylbenzoyl-CoA <=> 1,4-Dihydroxy-2-naphthoyl-CoA. 2-Succinylbenzoyl-CoA <=> 1,4-Dihydroxy-2-naphthoyl-CoA + H2O (R07263, EC 4.1.3.36). Catalysed by naphthoate synthase: ECHID (105156613).
(7) 1,4-Dihydroxy-2-naphthoyl-CoA => 1,4-Dihydroxy-2-naphthoate. 1,4-Dihydroxy-2-naphthoyl-CoA + H2O <=> 1,4-Dihydroxy-2-naphthoate + CoA (R07262, EC 3.1.2.28). Catalysed by 1,4-dihydroxy-2-naphthoyl-CoA hydrolase: 105159746, 105162540.
(8) 1,4-Dihydroxy-2-naphthoate => 2-Carboxy-1,4-naphthoquinone. Reaction R12254. No gene is listed for this step.
(9) 2-Carboxy-1,4-naphthoquinone + Phytyl diphosphate => 2-Phytyl-1,4-naphthoquinone. Phytyl diphosphate + 2-Carboxy-1,4-naphthoquinone <=> 2-Phytyl-1,4-naphthoquinone + Diphosphate + CO2 (R12255, EC 2.5.1.130). Catalysed by 2-carboxy-1,4-naphthoquinone phytyltransferase: 105169248, 105169246, 105169249.
(10) 2-Phytyl-1,4-naphthoquinone => Demethylphylloquinol. 2-Phytyl-1,4-naphthoquinone + NADPH + H+ <=> Demethylphylloquinol + NADP+ (R11061, EC 1.6.5.12). Catalysed by demethylphylloquinone reductase: NDC1 (105176066).
(11) Demethylphylloquinol => Phylloquinol. Demethylphylloquinol + S-Adenosyl-L-methionine <=> Phylloquinol + S-Adenosyl-L-homocysteine (R04994, EC 2.1.1.329). Catalysed by demethylphylloquinol methyltransferase: 105168658, 105168283, MENG (105156625).

Reaction sequence 3
(1) Homogentisate + all-trans-Nonaprenyl diphosphate => 2-Methyl-6-solanyl-1,4-benzoquinol. Homogentisate + all-trans-Nonaprenyl diphosphate <=> 2-Methyl-6-solanyl-1,4-benzoquinol + Diphosphate + CO2 (R08782, EC 2.5.1.117). Catalysed by homogentisate solanesyltransferase: 105159639.
(2) 2-Methyl-6-solanyl-1,4-benzoquinol => Plastoquinol-9. S-Adenosyl-L-methionine + 2-Methyl-6-solanyl-1,4-benzoquinol <=> S-Adenosyl-L-homocysteine + Plastoquinol-9 (R10709, EC 2.1.1.295). Catalysed by MPBQ/MSBQ methyltransferase: APG1.

Reaction sequence 4 (genes listed for only part of it)
(1) 4-Hydroxybenzoate + all-trans-Polyprenyl diphosphate => 4-Hydroxy-3-polyprenylbenzoate. all-trans-Polyprenyl diphosphate + 4-Hydroxybenzoate <=> 4-Hydroxy-3-polyprenylbenzoate + Diphosphate (R05000, EC 2.5.1.39). Catalysed by 4-hydroxybenzoate polyprenyltransferase: PPT1 (105157208).
(2) 4-Hydroxy-3-polyprenylbenzoate => 3,4-Dihydroxy-5-polyprenylbenzoate. 4-Hydroxy-3-polyprenylbenzoate + 2 Reduced [2Fe-2S] ferredoxin + Oxygen + 2 H+ <=> 3,4-Dihydroxy-5-polyprenylbenzoate + 2 Oxidized [2Fe-2S] ferredoxin + H2O (R08770, EC 1.14.15.45). Catalysed by 4-hydroxy-3-polyprenylbenzoate 5-hydroxylase / 2-methoxy-6-polyprenylphenol 4-hydroxylase: 105171855.
(3) 3,4-Dihydroxy-5-polyprenylbenzoate => 3-Methoxy-4-hydroxy-5-polyprenylbenzoate. 3,4-Dihydroxy-5-polyprenylbenzoate + S-Adenosyl-L-methionine <=> 3-Methoxy-4-hydroxy-5-polyprenylbenzoate + S-Adenosyl-L-homocysteine (R08771, EC 2.1.1.114). Catalysed by polyprenyldihydroxybenzoate methyltransferase / 3-demethylubiquinol 3-O-methyltransferase: COQ3 (105165591).
(4) 3-Methoxy-4-hydroxy-5-polyprenylbenzoate => 2-Polyprenyl-6-methoxyphenol. 3-Methoxy-4-hydroxy-5-polyprenylbenzoate <=> 2-Polyprenyl-6-methoxyphenol + CO2 (R08772, EC 4.1.1.130). Catalysed by 4-hydroxy-3-methoxy-5-polyprenylbenzoate decarboxylase: 105179813.
(5) 2-Polyprenyl-6-methoxyphenol => 2-Methoxy-6-all-trans-polyprenyl-1,4-benzoquinol. 2-Polyprenyl-6-methoxyphenol + 2 Reduced [2Fe-2S] ferredoxin + Oxygen + 2 H+ <=> 2-Methoxy-6-all-trans-polyprenyl-1,4-benzoquinol + 2 Oxidized [2Fe-2S] ferredoxin + H2O (R13426, EC 1.14.15.46). Catalysed by 4-hydroxy-3-polyprenylbenzoate 5-hydroxylase / 2-methoxy-6-polyprenylphenol 4-hydroxylase: 105171855.
(6) 2-Methoxy-6-all-trans-polyprenyl-1,4-benzoquinol => 5-Methoxy-2-methyl-3-(all-trans-polyprenyl)benzene-1,4-diol. S-Adenosyl-L-methionine + 2-Methoxy-6-all-trans-polyprenyl-1,4-benzoquinol <=> S-Adenosyl-L-homocysteine + 5-Methoxy-2-methyl-3-(all-trans-polyprenyl)benzene-1,4-diol (R09737, EC 2.1.1.201). Catalysed by 2-methoxy-6-polyprenyl-1,4-benzoquinol methylase: 105161641.
(7) 5-Methoxy-2-methyl-3-(all-trans-polyprenyl)benzene-1,4-diol <=> 2-Polyprenyl-3-methyl-6-methoxy-1,4-benzoquinone. Reaction R13456. No gene is listed for this step.
(8) 2-Polyprenyl-3-methyl-6-methoxy-1,4-benzoquinone => 2-Polyprenyl-3-methyl-5-hydroxy-6-methoxy-1,4-benzoquinone. Reaction R13408. No gene is listed for this step.
(9) 2-Polyprenyl-3-methyl-5-hydroxy-6-methoxy-1,4-benzoquinone <=> Ubiquinone. 2-Polyprenyl-3-methyl-5-hydroxy-6-methoxy-1,4-benzoquinone + S-Adenosyl-L-methionine <=> Ubiquinone + S-Adenosyl-L-homocysteine (R08781, EC 2.1.1.64). Catalysed by polyprenyldihydroxybenzoate methyltransferase / 3-demethylubiquinol 3-O-methyltransferase: COQ3.

Further reactions
Phylloquinone => Phylloquinol. Phylloquinone + NADH + H+ <=> Phylloquinol + NAD+ (R03816, EC 1.6.5.2). Catalysed by NAD(P)H dehydrogenase (quinone): 105165173, 105176181, 105172872, 105175436, 105174791, 105176750.
Menaquinone => Menaquinol. Menaquinone + H+ + NADH <=> Menaquinol + NAD+ (R02964, EC 1.6.5.2). Catalysed by NAD(P)H dehydrogenase (quinone): 105165173, 105176181, 105172872, 105175436, 105174791, 105176750.
L-Tyrosine => 3-(4-Hydroxyphenyl)pyruvate. L-Tyrosine + 2-Oxoglutarate <=> 3-(4-Hydroxyphenyl)pyruvate + L-Glutamate (R00734, EC 2.6.1.5). Catalysed by tyrosine aminotransferase: TAT7 (105165816), 105178558.
3-(4-Hydroxyphenyl)pyruvate => Homogentisate. 3-(4-Hydroxyphenyl)pyruvate + Oxygen <=> Homogentisate + CO2 (R02521, EC 1.13.11.27). Catalysed by 4-hydroxyphenylpyruvate dioxygenase: PDS1 (105178724).
3-(4-Hydroxyphenyl)pyruvate => (R)-3-(4-Hydroxyphenyl)lactate. (R)-3-(4-Hydroxyphenyl)lactate + NAD+ <=> 3-(4-Hydroxyphenyl)pyruvate + NADH + H+ (R03337, EC 1.1.1.237). Catalysed by hydroxyphenylpyruvate reductase: 105157644.
4-Coumarate => p-Coumaroyl-CoA. ATP + 4-Coumarate + CoA <=> AMP + Diphosphate + p-Coumaroyl-CoA (R01616, EC 6.2.1.12). Catalysed by 4-coumarate--CoA ligase: 105158263, 105155681, 105176269, 105165431, 105172728, ACOS5 (105177316), 105168716, 105168813, 4CL3 (105166823), 105170261, 105166964, 105168386.
3-(4-Hydroxyphenyl)pyruvate => (R)-3-(4-Hydroxyphenyl)lactate. (R)-3-(4-Hydroxyphenyl)lactate + NADP+ <=> 3-(4-Hydroxyphenyl)pyruvate + NADPH + H+ (R03339, EC 1.1.1.237). Catalysed by hydroxyphenylpyruvate reductase: 105157644.
2-Hexaprenyl-3-methyl-5-hydroxy-6-methoxy-1,4-benzoquinone => Ubiquinone. 2-Hexaprenyl-3-methyl-5-hydroxy-6-methoxy-1,4-benzoquinone + S-Adenosyl-L-methionine <=> Ubiquinone-6 + S-Adenosyl-L-homocysteine (R02175, EC 2.1.1.64). Catalysed by polyprenyldihydroxybenzoate methyltransferase / 3-demethylubiquinol 3-O-methyltransferase: COQ3.
trans-Cinnamate => 4-Coumarate. trans-Cinnamate + [Reduced NADPH---hemoprotein reductase] + Oxygen <=> 4-Coumarate + [Oxidized NADPH---hemoprotein reductase] + H2O (R02253, EC 1.14.14.91). Catalysed by trans-cinnamate 4-monooxygenase: 105163854, 105170464, 105170468, 105170466, 105170465, 105170463, 110011256.
S-Adenosyl-L-methionine + 3-Demethylubiquinone-9 <=> S-Adenosyl-L-homocysteine + Ubiquinone-9 (R07235, EC 2.1.1.64). Catalysed by polyprenyldihydroxybenzoate methyltransferase / 3-demethylubiquinol 3-O-methyltransferase: COQ3.
2-Polyprenyl-6-methoxyphenol + Oxygen <=> 2-Polyprenyl-6-methoxy-1,4-benzoquinone + H2O (R08773, EC 1.14.13.-). Catalysed by 4-hydroxy-3-polyprenylbenzoate 5-hydroxylase / 2-methoxy-6-polyprenylphenol 4-hydroxylase: 105171855.
2-Polyprenyl-6-methoxy-1,4-benzoquinone + S-Adenosyl-L-methionine <=> 2-Polyprenyl-3-methyl-6-methoxy-1,4-benzoquinone + S-Adenosyl-L-homocysteine (R08774). Catalysed by 2-methoxy-6-polyprenyl-1,4-benzoquinol methylase: 105161641.

Compounds on the reference map, across all species
L-Tyrosine; 4-Hydroxybenzoate; p-Coumaroyl-CoA; Chorismate; Geranyl diphosphate; Geranylgeranyl diphosphate; Ubiquinol; trans-Cinnamate; Homogentisate; 4-Coumarate; Menaquinone; Isochorismate; 3-(4-Hydroxyphenyl)pyruvate; Phylloquinone; alpha-Tocopherol; gamma-Tocopherol; 2-Succinylbenzoate; 4-Hydroxybenzoyl-CoA; 2-Succinylbenzoyl-CoA; Phylloquinol; 1,4-Dihydroxy-2-naphthoate; (R)-3-(4-Hydroxyphenyl)lactate; 4-(beta-D-Glucosyloxy)benzoate; all-trans-Nonaprenyl diphosphate; Phytyl diphosphate; 2-Polyprenylphenol; (1R,6R)-6-Hydroxy-2-succinylcyclohexa-2,4-diene-1-carboxylate; Menaquinol; all-trans-Polyprenyl diphosphate; 4-Hydroxy-3-polyprenylbenzoate; Vitamin K1 epoxide; Spirodilactone; Geranylhydroquinone; 2-Phytyl-1,4-naphthoquinone; delta-Tocopherol; beta-Tocopherol; alpha-Tocotrienol; beta-Tocotrienol; gamma-Tocotrienol; delta-Tocotrienol; 1,4-Dihydroxy-2-naphthoyl-CoA; 2-Methyl-6-phytylquinol; 2,3-Dimethyl-5-phytylquinol; 2-Succinyl-5-enolpyruvyl-6-hydroxy-3-cyclohexene-1-carboxylate; Plastoquinol-9; Futalosine; Dehypoxanthine futalosine; Cyclic dehypoxanthine futalosine; 1,4-Dihydroxy-6-naphthoate; Shikonin; 2-Polyprenyl-6-hydroxyphenol; 2-Polyprenyl-6-methoxyphenol; 3,4-Dihydroxy-5-polyprenylbenzoate; 3-Methoxy-4-hydroxy-5-polyprenylbenzoate; 2-Methyl-6-solanyl-1,4-benzoquinol; Geranyl-hydroxybenzoate; 3''-Hydroxy-geranylhydroquinone; Deoxyshikonin; Dihydroechinofuran; Dihydroshikonofuran; Demethylmenaquinol; 2-Methoxy-6-all-trans-polyprenyl-1,4-benzoquinol; 5-Methoxy-2-methyl-3-(all-trans-polyprenyl)benzene-1,4-diol; 2,3-Epoxymenaquinone; 6-Geranylgeranyl-2-methylbenzene-1,4-diol; 6-Geranylgeranyl-2,3-dimethylbenzene-1,4-diol; 3-[(1-Carboxyvinyl)oxy]benzoate; 6-Amino-6-deoxyfutalosine; Demethylphylloquinol; 3-Demethylubiquinol; 2-Carboxy-1,4-naphthoquinone

The pathway described above: Ubiquinone and other terpenoid-quinone biosynthesis - Sesamum indicum (sesame)
KEGG pathway sind00130
Class: Metabolism > Metabolism of cofactors and vitamins

Ubiquinone (UQ), also called coenzyme Q, and plastoquinone (PQ) are electron carriers in oxidative phosphorylation and photosynthesis, respectively. The quinoid nucleus of ubiquinone is derived from the shikimate pathway; 4-hydroxybenzoate is directly formed from chorismate in bacteria, while it can be formed from either chorismate or tyrosine in yeast. The following biosynthesis of terpenoid moiety involves reactions of prenylation, decarboxylation, and three hydroxylations alternating with three methylations. The order of these reactions are somewhat different between bacteria and yeast. Phylloquinone (vitamin K1), menaquinone (vitamin K2), and tocopherol (vitamin E) are fat-soluble vitamins. Phylloquinone is a compound present in all photosynthetic plants serving as a cofactor for photosystem I-mediated electron transport. Menaquinone is an obligatory component of the electron-transfer pathway in bacteria.

Modules complete in this genome
Tocopherol/tocotorienol biosynthesis, homogentisate + phytyl/geranylgeranyl-PP => tocopherol/tocotorienol (M00112)
Phylloquinone biosynthesis, chorismate (+ phytyl-PP) => phylloquinol (M00932)
Plastoquinone biosynthesis, homogentisate + solanesyl-PP => plastoquinol (M00933)

Related pathways
Oxidative phosphorylation; Phenylalanine, tyrosine and tryptophan biosynthesis; Terpenoid backbone biosynthesis; Phenylpropanoid biosynthesis
